Glycolysis in Natronosporangium hydrolyticum

Class: Carbohydrate degradation. Proteins placed by automatic annotation (unreviewed entries).

Sub-pathway: D-glyceraldehyde 3-phosphate and glycerone phosphate from D-glucose
Step 2 of 4: glucose-6-phosphate isomerase (EC 5.3.1.9). Genes: pgi (JQS43_14730, A0A895YEH1)
  alpha-D-glucose 6-phosphate = beta-D-fructose 6-phosphate [RHEA:11816]
Step 3 of 4: diphosphate--fructose-6-phosphate 1-phosphotransferase (EC 2.7.1.90). Genes: pfp (JQS43_08005, A0A895YEK0)
  beta-D-fructose 6-phosphate + diphosphate = beta-D-fructose 1,6-bisphosphate + phosphate + H(+) [RHEA:13613]
Step 4 of 4: fructose-bisphosphate aldolase (EC 4.1.2.13). Genes: fbaA (JQS43_24835, A0A895YGL6)
  beta-D-fructose 1,6-bisphosphate = D-glyceraldehyde 3-phosphate + dihydroxyacetone phosphate [RHEA:14729]

Sub-pathway: D-glyceraldehyde 3-phosphate from glycerone phosphate
Step 1 of 1: triose-phosphate isomerase (EC 5.3.1.1). Genes: tpiA (JQS43_14815, A0A895YFI2)
  D-glyceraldehyde 3-phosphate = dihydroxyacetone phosphate [RHEA:18585]

Sub-pathway: pyruvate from D-glyceraldehyde 3-phosphate
Step 2 of 5: phosphoglycerate kinase (EC 2.7.2.3). Genes: pgk (JQS43_14820, A0A895YHD9)
  (2R)-3-phosphoglycerate + ATP = (2R)-3-phospho-glyceroyl phosphate + ADP [RHEA:14801]
Step 3 of 5: phosphoglycerate mutase (2,3-diphosphoglycerate-dependent) (EC 5.4.2.11); phosphoglycerate mutase (2,3-diphosphoglycerate-independent) (EC 5.4.2.12). Genes: gpmA (JQS43_23935, A0A895Y9Q1)
  (2R)-2-phosphoglycerate = (2R)-3-phosphoglycerate [RHEA:15901]
Step 4 of 5: phosphopyruvate hydratase (EC 4.2.1.11). Genes: eno (JQS43_22590, A0A895YI72)
  (2R)-2-phosphoglycerate = phosphoenolpyruvate + H2O [RHEA:10164]
Step 5 of 5: pyruvate kinase (EC 2.7.1.40). Genes: pyk (JQS43_08960, A0A895YLM9)
  pyruvate + ATP = phosphoenolpyruvate + ADP + H(+) [RHEA:18157]

Not placed at a step:
Other members. Genes: JQS43_01770 (A0A895YSQ4)
